Organism: Punica granatum
Source: MapMan bin assignment (PLAZA 5.0)

Component (1):
PGR042G0738

Component (1):
PGR044G1196

MapMan bin: DNA damage response > mismatch repair (MMR) > MLH1-PMS1 heterodimer
Identifier: 14.7.2
Parent bin: DNA damage response > mismatch repair (MMR)
Child terms with annotated genes: DNA damage response > mismatch repair (MMR) > MLH1-PMS1 heterodimer > component MLH1 (1); DNA damage response > mismatch repair (MMR) > MLH1-PMS1 heterodimer > component PMS1 (1)
